Lactobacillus_kitasatonis_MAG_01__testmultiplegenomes_RAST_fbamodel_SEED_model (TheMEMOLab/SalmonMicrobialGenomeAtlas_SMGA): D-Glutamine and D-glutamate metabolism
Organism: Lactobacillus kitasatonis
3 reactions and 3 genes.
The model file names no subsystems; reactions are grouped by the subsystem or pathway that their identifiers have in BiGG, VMH, KEGG or MetaCyc, so a group may be only a fragment of its pathway.

1. UDP-N-acetylmuramate:L-alanine ligase (ADP-forming), EC 6.3.2.8
   ATP + L-Alanine + UDP-MurNAc -> ADP + Phosphate + H+ + UDP-N-acetylmuramoyl-L-alanine  (cytosol_0)
   Genes: Lactobacillus_kitasatonis_MAG_01__testmultiplegenomes.RAST.CDS.551

2. UDP-N-acetylmuramoyl-L-alanine:D-glutamate ligase(ADP-forming), EC 6.3.2.9
   ATP + D-Glutamate + UDP-N-acetylmuramoyl-L-alanine -> ADP + Phosphate + H+ + UDP-N-acetylmuramoyl-L-alanyl-D-glutamate  (cytosol_0)
   Genes: Lactobacillus_kitasatonis_MAG_01__testmultiplegenomes.RAST.CDS.1384

3. glutamate racemase, EC 5.1.1.3
   L-Glutamate <-> D-Glutamate  (cytosol_0)
   Genes: Lactobacillus_kitasatonis_MAG_01__testmultiplegenomes.RAST.CDS.251